A KEGG organism pathway
Organism: Tenacibaculum tangerinum (Prokaryotes > Bacteria > Bacteroidota > Tenacibaculum)
The steps and any description are KEGG's general ones. This genome's genes are matched to them by orthology.
Only part of this genome's gene assignments is listed here.

## Reaction sequence 1
1. UDP-glucose => UDP-glucuronate. UDP-glucose + H2O + 2 NAD+ <=> UDP-glucuronate + 2 NADH + 2 H+ (R00286, EC 1.1.1.22). Catalysed by UDPglucose 6-dehydrogenase: P8625_07550, P8625_07585.
2. UDP-glucuronate <=> UDP-D-galacturonate (R01385, EC 5.1.3.6). Catalysed by UDP-glucuronate 4-epimerase: P8625_07545, P8625_07580.

## Reaction sequence 2 (genes listed for only part of it)
1. D-Fructose 6-phosphate => D-Glucosamine 6-phosphate. L-Glutamine + D-Fructose 6-phosphate <=> L-Glutamate + D-Glucosamine 6-phosphate (R00768, EC 2.6.1.16). Catalysed by glutamine---fructose-6-phosphate transaminase (isomerizing): glmS (P8625_11765).
2. D-Glucosamine 6-phosphate <=> alpha-D-Glucosamine 1-phosphate. Reaction R02060.
3. alpha-D-Glucosamine 1-phosphate => N-Acetyl-alpha-D-glucosamine 1-phosphate. Reaction R05332.
4. N-Acetyl-alpha-D-glucosamine 1-phosphate => UDP-N-acetyl-alpha-D-glucosamine. Reaction R00416.
5. UDP-N-acetyl-alpha-D-glucosamine => UDP-N-acetyl-3-(1-carboxyvinyl)-D-glucosamine. Phosphoenolpyruvate + UDP-N-acetyl-alpha-D-glucosamine <=> UDP-N-acetyl-3-(1-carboxyvinyl)-D-glucosamine + Orthophosphate (R00660, EC 2.5.1.7). Catalysed by UDP-N-acetylglucosamine 1-carboxyvinyltransferase: murA (P8625_02100).
6. UDP-N-acetyl-3-(1-carboxyvinyl)-D-glucosamine => UDP-N-acetylmuramate. UDP-N-acetylmuramate + NAD+ <=> UDP-N-acetyl-3-(1-carboxyvinyl)-D-glucosamine + NADH + H+ (R03191, EC 1.3.1.98). Catalysed by UDP-N-acetylmuramate dehydrogenase: murB (P8625_04270). Alternatively: UDP-N-acetylmuramate + NADP+ <=> UDP-N-acetyl-3-(1-carboxyvinyl)-D-glucosamine + NADPH + H+ (R03192, EC 1.3.1.98). Catalysed by UDP-N-acetylmuramate dehydrogenase: murB.

## Reaction sequence 3 (genes listed for only part of it)
1. D-Mannose => D-Mannose 6-phosphate. Reaction R01326.
2. D-Mannose 6-phosphate <=> D-Mannose 1-phosphate (R01818, EC 5.4.2.8). Catalysed by phosphomannomutase: glmM (P8625_02975).
3. D-Mannose 1-phosphate <=> GDP-mannose. GTP + D-Mannose 1-phosphate <=> Diphosphate + GDP-mannose (R00885, EC 2.7.7.13). Catalysed by mannose-1-phosphate guanylyltransferase: P8625_16105.

## Further reactions
* 1,6-Anhydro-N-acetyl-beta-muramate => N-Acetylmuramic acid 6-phosphate. ATP + 1,6-Anhydro-N-acetyl-beta-muramate + H2O <=> ADP + N-Acetylmuramic acid 6-phosphate (R12755, EC 2.7.1.170). Catalysed by anhydro-N-acetylmuramic acid kinase: P8625_07620.
* alpha-D-Glucose 6-phosphate <=> D-Glucose 1-phosphate. D-Glucose 1-phosphate <=> alpha-D-Glucose 6-phosphate (R00959, EC 5.4.2.2). Catalysed by phosphoglucomutase: P8625_01460.
* Chitobiose => N-Acetyl-D-glucosamine. Chitobiose + H2O <=> 2 N-Acetyl-D-glucosamine (R00022, EC 3.2.1.52). Catalysed by hexosaminidase: P8625_03925.
* N-Acetylmuramic acid 6-phosphate <=> N-Acetyl-D-glucosamine 6-phosphate. (R)-Lactate + N-Acetyl-D-glucosamine 6-phosphate <=> N-Acetylmuramic acid 6-phosphate + H2O (R08555, EC 4.2.1.126). Catalysed by N-acetylmuramic acid 6-phosphate etherase: murQ (P8625_01425).
* alpha-D-Glucose 6-phosphate <=> beta-D-Fructose 6-phosphate (R02740, EC 5.3.1.9). Catalysed by glucose-6-phosphate isomerase: pgi (P8625_10690).
* alpha-D-Glucose 6-phosphate <=> D-Fructose 6-phosphate (R13199, EC 5.3.1.9). Catalysed by glucose-6-phosphate isomerase: pgi.
* D-Glucose 1-phosphate => dTDP-glucose. dTTP + D-Glucose 1-phosphate <=> Diphosphate + dTDP-glucose (R02328, EC 2.7.7.24). Catalysed by glucose-1-phosphate thymidylyltransferase: rfbA (P8625_07500), P8625_10395.
* D-Fructose => D-Fructose 6-phosphate. ATP + D-Fructose <=> ADP + D-Fructose 6-phosphate (R00760, EC 2.7.1.4). Catalysed by fructokinase: P8625_02730.

This pathway is Amino sugar and nucleotide sugar metabolism - Tenacibaculum tangerinum.
KEGG pathway ttg00520
Class: Metabolism > Glycan biosynthesis and metabolism

## Modules complete in this genome
* UDP-GlcA/GalA biosynthesis, UDP-Glc => UDP-GlcA => UDP-GalA (M00999)
